Styrene degradation - Neorhizobium sp. SOG26
KEGG pathway neo00643
Organism: Neorhizobium sp. SOG26 (Prokaryotes > Bacteria > Alphaproteobacteria > Neorhizobium)
Derived from the reference map by orthology, which does not show that the pathway is active here.
Class: Metabolism > Xenobiotics biodegradation and metabolism

Reactions
* Acrylonitrile => Acrylamide. Acrylamide <=> Acrylonitrile + H2O (R05379, EC 4.2.1.84). Catalysed by nitrile hydratase subunit alpha: nthA (CYG48_07420); nitrile hydratase subunit beta: nthB (CYG48_07415).
* Acrylamide => Acrylic acid. Acrylic acid + Ammonia <=> Acrylamide + H2O (R05551, EC 3.5.1.4). Catalysed by amidase: CYG48_11720.
* 3-Vinylcatechol => 2-Hydroxy-6-oxoocta-2,4,7-trienoate. 3-Vinylcatechol + Oxygen <=> 2-Hydroxy-6-oxoocta-2,4,7-trienoate (R05404, EC 1.13.11.2). Catalysed by catechol 2,3-dioxygenase: CYG48_02815.
* Phenylacetonitrile => 2-Phenylacetamide. Phenylacetonitrile + H2O <=> 2-Phenylacetamide (R07854, EC 4.2.1.84). Catalysed by nitrile hydratase subunit alpha: nthA; nitrile hydratase subunit beta: nthB.
* 2-Phenylacetamide => Phenylacetic acid. 2-Phenylacetamide + H2O <=> Phenylacetic acid + Ammonia (R02540, EC 3.5.1.4). Catalysed by amidase: CYG48_11720.
